Riboflavin biosynthesis in Ananas comosus

Class: Cofactor biosynthesis. Proteins placed by automatic annotation (unreviewed entries).

Sub-pathway: 5-amino-6-(D-ribitylamino)uracil from GTP
Step 1 of 4: GTP cyclohydrolase II (EC 3.5.4.25). Genes: LOC109704280 (A0A199VM63), LOC109725833 (A0A199W6E3), LOC109728060 (A0A6P5GZ03)
  GTP + 4 H2O = 2,5-diamino-6-hydroxy-4-(5-phosphoribosylamino)-pyrimidine + formate + 2 phosphate + 3 H(+) [RHEA:23704]
Step 3 of 4. Genes: LOC109725778 (A0A6P5GPZ0)
  5-amino-6-(5-phospho-D-ribosylamino)uracil + H2O = 5,6-diaminouracil + D-ribose 5-phosphate [RHEA:55020]
  2,5-diamino-6-hydroxy-4-(5-phosphoribosylamino)-pyrimidine + H2O = 2,5,6-triamino-4-hydroxypyrimidine + D-ribose 5-phosphate [RHEA:23436]

Sub-pathway: riboflavin from 2-hydroxy-3-oxobutyl phosphate and 5-amino-6-(D-ribitylamino)uracil
Step 1 of 2: 6,7-dimethyl-8-ribityllumazine synthase (EC 2.5.1.78). Genes: LOC109704581 (A0A6P5EH93), LOC109726121 (A0A6P5GTH5)
  (2S)-2-hydroxy-3-oxobutyl phosphate + 5-amino-6-(D-ribitylamino)uracil = 6,7-dimethyl-8-(1-D-ribityl)lumazine + phosphate + 2 H2O + H(+) [RHEA:26152]

Not placed at a step:
Other members. Genes: LOC109713440 (A0A6P5FA77)
